# RNA biosynthesis > transcriptional regulation > B3  transcription factor superfamily > transcription factor (ARF)

Organism: Calamus simplicifolius
Source: MapMan bin assignment (PLAZA 5.0)

Genes assigned to this bin (34):
CALSI_Maker00020097, CALSI_Maker00006970, CALSI_Maker00028772, CALSI_Maker00018138, CALSI_Maker00039487, CALSI_Maker00019412, CALSI_Maker00040227, CALSI_Maker00035048, CALSI_Maker00007678, CALSI_Maker00029771, CALSI_Maker00035940, CALSI_Maker00016658, CALSI_Maker00039448, CALSI_Maker00022924, CALSI_Maker00018838, CALSI_Maker00041547, CALSI_Maker00032041, CALSI_Maker00020157, CALSI_Maker00001235, CALSI_Maker00020045, CALSI_Maker00043048, CALSI_Maker00009374, CALSI_Maker00021217, CALSI_Maker00014468, CALSI_Maker00011555,
CALSI_Maker00020683, CALSI_Maker00022070, CALSI_Maker00039552, CALSI_Maker00024683, CALSI_Maker00037147, CALSI_Maker00024177, CALSI_Maker00013429, CALSI_Maker00003069, CALSI_Maker00031654

Identifier: 15.5.5.1
Parent bin: RNA biosynthesis > transcriptional regulation > B3  transcription factor superfamily
